Histidine metabolism - Sporolactobacillus terrae
KEGG pathway stea00340
Organism: Sporolactobacillus terrae (Prokaryotes > Bacteria > Bacilli > Sporolactobacillus)
Projected from a reference pathway through KEGG orthologs, so not all of it need apply to this organism.
Class: Metabolism > Amino acid metabolism

Histidine biosynthesis, PRPP => histidine (module M00026, complete in this genome)
Step 1: 5-Phospho-alpha-D-ribose 1-diphosphate <=> 1-(5-Phospho-D-ribosyl)-ATP. 1-(5-Phospho-D-ribosyl)-ATP + Diphosphate <=> ATP + 5-Phospho-alpha-D-ribose 1-diphosphate (R01071, EC 2.4.2.17). Catalysed by ATP phosphoribosyltransferase: C0679_10550; ATP phosphoribosyltransferase regulatory subunit: C0679_10555.
Step 2: 1-(5-Phospho-D-ribosyl)-ATP => Phosphoribosyl-AMP. 1-(5-Phospho-D-ribosyl)-ATP + H2O <=> Phosphoribosyl-AMP + Diphosphate (R04035, EC 3.6.1.31). Catalysed by phosphoribosyl-AMP cyclohydrolase / phosphoribosyl-ATP pyrophosphohydrolase: C0679_10520.
Step 3: Phosphoribosyl-AMP => 5-(5-Phospho-D-ribosylaminoformimino)-1-(5-phosphoribosyl)-imidazole-4-carboxamide. Phosphoribosyl-AMP + H2O <=> 5-(5-Phospho-D-ribosylaminoformimino)-1-(5-phosphoribosyl)-imidazole-4-carboxamide (R04037, EC 3.5.4.19). Catalysed by phosphoribosyl-AMP cyclohydrolase / phosphoribosyl-ATP pyrophosphohydrolase: C0679_10520.
Step 4: 5-(5-Phospho-D-ribosylaminoformimino)-1-(5-phosphoribosyl)-imidazole-4-carboxamide <=> N-(5'-Phospho-D-1'-ribulosylformimino)-5-amino-1-(5''-phospho-D-ribosyl)-4-imidazolecarboxamide (R04640, EC 5.3.1.16). Catalysed by phosphoribosylformimino-5-aminoimidazole carboxamide ribotide isomerase: hisA (C0679_10530).
Step 5: N-(5'-Phospho-D-1'-ribulosylformimino)-5-amino-1-(5''-phospho-D-ribosyl)-4-imidazolecarboxamide => D-erythro-1-(Imidazol-4-yl)glycerol 3-phosphate. N-(5'-Phospho-D-1'-ribulosylformimino)-5-amino-1-(5''-phospho-D-ribosyl)-4-imidazolecarboxamide + L-Glutamine <=> D-erythro-1-(Imidazol-4-yl)glycerol 3-phosphate + 1-(5'-Phosphoribosyl)-5-amino-4-imidazolecarboxamide + L-Glutamate (R04558, EC 4.3.2.10). Catalysed by imidazole glycerol-phosphate synthase subunit HisF: C0679_10525; imidazole glycerol-phosphate synthase subunit HisH: hisH (C0679_10535).
Step 6: D-erythro-1-(Imidazol-4-yl)glycerol 3-phosphate => 3-(Imidazol-4-yl)-2-oxopropyl phosphate. D-erythro-1-(Imidazol-4-yl)glycerol 3-phosphate <=> 3-(Imidazol-4-yl)-2-oxopropyl phosphate + H2O (R03457, EC 4.2.1.19). Catalysed by imidazoleglycerol-phosphate dehydratase: C0679_10540.
Step 7: 3-(Imidazol-4-yl)-2-oxopropyl phosphate <=> L-Histidinol phosphate. L-Histidinol phosphate + 2-Oxoglutarate <=> 3-(Imidazol-4-yl)-2-oxopropyl phosphate + L-Glutamate (R03243, EC 2.6.1.9). Catalysed by histidinol-phosphate aminotransferase: hisC (C0679_05170), C0679_11360.
Step 8: L-Histidinol phosphate => L-Histidinol. L-Histidinol phosphate + H2O <=> L-Histidinol + Orthophosphate (R03013, EC 3.1.3.15). Catalysed by histidinol-phosphatase (PHP family): C0679_14400.
Step 9: L-Histidinol => L-Histidinal. L-Histidinol + NAD+ <=> L-Histidinal + NADH + H+ (R03012, EC 1.1.1.23). Catalysed by histidinol dehydrogenase: hisD (C0679_10545).
Step 10: L-Histidinal => L-Histidine. L-Histidinal + H2O + NAD+ <=> L-Histidine + NADH + H+ (R01163, EC 1.1.1.23). Catalysed by histidinol dehydrogenase: hisD.

Further reactions
* Urocanate => 4-Imidazolone-5-propanoate. 4-Imidazolone-5-propanoate <=> Urocanate + H2O (R02914, EC 4.2.1.49). Catalysed by urocanate hydratase: C0679_01130.
* 4-Imidazolone-5-propanoate => N-Formimino-L-glutamate. 4-Imidazolone-5-propanoate + H2O <=> N-Formimino-L-glutamate (R02288, EC 3.5.2.7). Catalysed by imidazolonepropionase: C0679_01135.
* Imidazole-4-acetaldehyde => Imidazole-4-acetate. Imidazole-4-acetaldehyde + NAD+ + H2O <=> Imidazole-4-acetate + NADH + H+ (R04065, EC 1.2.1.3). Catalysed by aldehyde dehydrogenase (NAD+): C0679_15045.

Modules complete in this genome
* Histidine biosynthesis, PRPP => histidine (M00026)
